Organism: Brassica napus
Source: MapMan bin assignment (PLAZA 5.0)

Genes assigned to this bin (6):
A02p05960, A03p09750, A10p19750, BNapus_Darmor_BZH_scaffold_38p01880, C03p11330, C09p56070

MapMan bin: Protein homeostasis > ubiquitin-proteasome system > 26S proteasome > 19S regulatory particle > ATPase components > regulatory component RPT6
Identifier: 19.2.5.2.1.6
Parent bin: Protein homeostasis > ubiquitin-proteasome system > 26S proteasome > 19S regulatory particle > ATPase components
